Bacterial cellulose biosynthesis in Rhizobium sophorae

Class: Glycan metabolism. Proteins placed by automatic annotation (unreviewed entries).

Member: cellulose synthase (UDP-forming) (EC 2.4.1.12). Genes: bcsA (G9X64_10670, A0A7Y3S580)
  [(1->4)-beta-D-glucosyl](n) + UDP-alpha-D-glucose = [(1->4)-beta-D-glucosyl](n+1) + UDP + H(+) [RHEA:19929]
Other members. Genes: G9X64_10675 (A0A7Y3S6P9)
